beta-Alanine metabolism - Aliiphycobium algicola
KEGG pathway aalc00410
Organism: Aliiphycobium algicola (Prokaryotes > Bacteria > Alphaproteobacteria > Aliiphycobium)
Projected from a reference pathway through KEGG orthologs, so not all of it need apply to this organism.
Only part of this genome's gene assignments is listed here.
Class: Metabolism > Metabolism of other amino acids

Reactions
- 5,6-Dihydrouracil <=> Uracil. 5,6-Dihydrouracil + NAD+ <=> Uracil + NADH + H+ (R00977, EC 1.3.1.1). Catalysed by dihydropyrimidine dehydrogenase (NAD+) subunit PreA: preA (U5922_005690).
